Alanine and Aspartate Metabolism in Methylobacterium phyllostachyos BL47
Subsystem of EMBL GEMs Methylobacterium phyllostachyos BL47, a genome-scale metabolic model of Methylobacterium phyllostachyos BL47. It holds 7 reactions and 11 genes.
The model file names no subsystems; reactions are grouped by the subsystem or pathway that their identifiers have in BiGG, VMH, KEGG or MetaCyc, so a group may be only a fragment of its pathway.

reaction | equation | compartment | EC | gene rule | PMID
Alanine racemase | L-Alanine <-> D-Alanine | cytosol | 5.1.1.1 | WP_091717962.1 or WP_091719890.1 | -
D-Amino acid dehydrogenase | D-Alanine + FAD + H2O -> FADH2 + Ammonium + Pyruvate | cytosol | 1.4.99.1 | WP_091717960.1 | -
L-alanine transaminase | 2-Oxoglutarate + L-Alanine <-> L-Glutamate + Pyruvate | cytosol | 2.6.1.2 | WP_091714976.1 or WP_091720844.1 | -
Aspartate transaminase | 2-Oxoglutarate + L-Aspartate <-> L-Glutamate + Oxaloacetate | cytosol | 2.6.1.1 | WP_091716364.1 or WP_091716819.1 or WP_091717211.1 or WP_091720548.1 | -
L-asparaginase | L-Asparagine + H2O -> L-Aspartate + Ammonium | cytosol | 3.5.1.38 | WP_091716472.1 | -
L-aspartate oxidase | L-Aspartate + H2O + O2 -> Hydrogen peroxide + Ammonium + Oxaloacetate | cytosol | 1.4.3.2 | WP_091712452.1 | -
L-asparaginase | L-Asparagine + H2O -> L-Aspartate + Ammonium | periplasm | 3.5.1.38 | WP_091716472.1 | -